Organism: Chlorobaculum parvum NCIB 8327. Proteins placed by automatic annotation (unreviewed entries).

Sub-pathway: isopentenyl diphosphate from 1-deoxy-D-xylulose 5-phosphate
Step 1 of 6: 1-deoxy-D-xylulose-5-phosphate reductoisomerase (EC 1.1.1.267). Genes: dxr (Cpar_0071, B3QRH9)
  2-C-methyl-D-erythritol 4-phosphate + NADP(+) = 1-deoxy-D-xylulose 5-phosphate + NADPH + H(+) [RHEA:13717]
Step 5 of 6: (E)-4-hydroxy-3-methylbut-2-enyl-diphosphate synthase (flavodoxin) (EC 1.17.7.3). Genes: ispG (Cpar_1891, B3QQT0)
  (2E)-4-hydroxy-3-methylbut-2-enyl diphosphate + oxidized [flavodoxin] + H2O + 2 H(+) = 2-C-methyl-D-erythritol 2,4-cyclic diphosphate + reduced [flavodoxin] [RHEA:43604]

Pathway: isopentenyl diphosphate biosynthesis via DXP pathway (isoprenoid biosynthesis) in Chlorobaculum parvum NCIB 8327.
